Phospholipid biosynthesis in Loigolactobacillus backii TMW 1.1989

Genome GCF_001663675.1 (Bacilli); 6 of 8 orthologous groups present.

- PlsC, 1-acyl-sn-glycerol-3-phosphate acyltransferase (COG0204; EC 2.3.1.51): AYR53_RS08410 (WP_068280818.1, 208 aa)
  a 1-acyl-sn-glycero-3-phosphate + an acyl-CoA = a 1,2-diacyl-sn-glycero-3-phosphate + CoA
- CdsA, CDP-diglyceride synthetase (COG0575; EC 2.7.7.41): AYR53_RS08455 (WP_068280815.1, 260 aa)
  a 1,2-diacyl-sn-glycero-3-phosphate + CTP + H(+) = a CDP-1,2-diacyl-sn-glycerol + diphosphate
- Cls, Phosphatidylserine/phosphatidylglycerophosphate/cardiolipin synthase (COG1502; EC 2.7.8.8): AYR53_RS05315 (WP_068281196.1, 485 aa)
  a CDP-1,2-diacyl-sn-glycerol + L-serine = a 1,2-diacyl-sn-glycero-3-phospho-L-serine + CMP + H(+)
- PgsA, Phosphatidylglycerophosphate synthase (COG0558; EC 2.7.8.5): AYR53_RS11495 (WP_068225332.1, 195 aa)
  a CDP-1,2-diacyl-sn-glycerol + sn-glycerol 3-phosphate = a 1,2-diacyl-sn-glycero-3-phospho-(1'-sn-glycero-3'-phosphate) + CMP + H(+)
- PgpA, Phosphatidylglycerophosphatase A (COG1267; EC 3.1.3.27): AYR53_RS07755 (WP_068223531.1, 168 aa)
  a 1,2-diacyl-sn-glycero-3-phospho-(1'-sn-glycero-3'-phosphate) + H2O = a 1,2-diacyl-sn-glycero-3-phospho-(1'-sn-glycerol) + phosphate
- PgpB, Membrane-associated phospholipid phosphatase (COG0671; EC 3.1.3.27): AYR53_RS01645 (WP_068226154.1, 221 aa), AYR53_RS02825 (WP_068225953.1, 195 aa), AYR53_RS07915 (WP_068280857.1, 215 aa)
  a 1,2-diacyl-sn-glycero-3-phospho-(1'-sn-glycero-3'-phosphate) + H2O = a 1,2-diacyl-sn-glycero-3-phospho-(1'-sn-glycerol) + phosphate
Not found in this genome: PlsB (COG2937), Psd (COG0688)
